RNA processing > RNA modification > thiolation > CTU1-URM1 pathway
Actinidia chinensis, MapMan bin assignment (PLAZA 5.0)

Identifier: 16.5.5.1
Parent bin: RNA processing > RNA modification > thiolation
Child terms with annotated genes: RNA processing > RNA modification > thiolation > CTU1-URM1 pathway > mercaptopyruvate sulfurtransferase (MST/RDH) (1); RNA processing > RNA modification > thiolation > CTU1-URM1 pathway > sulfur carrier protein (URM1) (2); RNA processing > RNA modification > thiolation > CTU1-URM1 pathway > adenylyltransferase (CNX5) (4); RNA processing > RNA modification > thiolation > CTU1-URM1 pathway > CTU1-CTU2 tRNA thiouridylase complex (2)

RNA processing > RNA modification > thiolation > CTU1-URM1 pathway > mercaptopyruvate sulfurtransferase (MST/RDH) (1):
- Actinidia12766

RNA processing > RNA modification > thiolation > CTU1-URM1 pathway > sulfur carrier protein (URM1) (2):
Actinidia31456, Actinidia09582

RNA processing > RNA modification > thiolation > CTU1-URM1 pathway > adenylyltransferase (CNX5) (4):
Actinidia02889 Actinidia05071 Actinidia14067 Actinidia32274

RNA processing > RNA modification > thiolation > CTU1-URM1 pathway > CTU1-CTU2 tRNA thiouridylase complex (2):
Actinidia09329 Actinidia39225
